A KEGG organism pathway
Organism: Streptococcus rubneri (Prokaryotes > Bacteria > Bacilli > Streptococcus)
Genes are placed on KEGG's reference pathway by orthology. The organism may not use every step.
Only part of this genome's gene assignments is listed here.

## Reactions
Phylloquinone => Phylloquinol. Phylloquinone + NADH + H+ <=> Phylloquinol + NAD+ (R03816, EC 1.6.5.2). Catalysed by NAD(P)H dehydrogenase (quinone): LPB404_06090.
Menaquinone => Menaquinol. Menaquinone + H+ + NADH <=> Menaquinol + NAD+ (R02964, EC 1.6.5.2). Catalysed by NAD(P)H dehydrogenase (quinone): LPB404_06090.

The pathway described above: Ubiquinone and other terpenoid-quinone biosynthesis - Streptococcus rubneri
KEGG pathway srun00130
Class: Metabolism > Metabolism of cofactors and vitamins

Ubiquinone (UQ), also called coenzyme Q, and plastoquinone (PQ) are electron carriers in oxidative phosphorylation and photosynthesis, respectively. The quinoid nucleus of ubiquinone is derived from the shikimate pathway; 4-hydroxybenzoate is directly formed from chorismate in bacteria, while it can be formed from either chorismate or tyrosine in yeast. The following biosynthesis of terpenoid moiety involves reactions of prenylation, decarboxylation, and three hydroxylations alternating with three methylations. The order of these reactions are somewhat different between bacteria and yeast. Phylloquinone (vitamin K1), menaquinone (vitamin K2), and tocopherol (vitamin E) are fat-soluble vitamins. Phylloquinone is a compound present in all photosynthetic plants serving as a cofactor for photosystem I-mediated electron transport. Menaquinone is an obligatory component of the electron-transfer pathway in bacteria.
